Protein lipoylation via exogenous pathway in Limosilactobacillus equigenerosi DSM 18793 = JCM 14505

Class: Protein modification. Proteins placed by automatic annotation (unreviewed entries).

Sub-pathway: protein N(6)-(lipoyl)lysine from lipoate
Step 1 of 2: lipoate--protein ligase (EC 6.3.1.20). Genes: FC21_GL001278 (A0A0R1UN26), FC21_GL000493 (A0A0R1UZF8)
  L-lysyl-[lipoyl-carrier protein] + (R)-lipoate + ATP = N(6)-[(R)-lipoyl]-L-lysyl-[lipoyl-carrier protein] + AMP + diphosphate + H(+) [RHEA:49288]
